One subsystem of EMBL GEMs Zhouia amylolytica CGMCC 1 6114, a genome-scale metabolic model of Zhouia amylolytica CGMCC 1 6114: 80 reactions and 60 genes.
The model file names no subsystems; reactions are grouped by the subsystem or pathway that their identifiers have in BiGG, VMH, KEGG or MetaCyc, so a group may be only a fragment of its pathway.

1. 5-dehydro-D-gluconate reductase, EC 1.1.1.69
   5-Dehydro-D-gluconate + H+ + NADPH <=> D-Gluconate + NADP+  (cytosol)
   Genes: WP_074977785.1

2. Arabinose-5-phosphate isomerase, EC 5.3.1.13
   D-Ribulose 5-phosphate <=> D-Arabinose 5-phosphate  (cytosol)
   Genes: WP_038264935.1

3. N-acetylmuramate 6-phosphate hydrolase, EC 4.2.1.126
   N-acetylmuramate 6-phosphate + H2O => N-Acetyl-D-glucosamine 6-phosphate + D-Lactate  (cytosol)
   Genes: WP_038261682.1

4. N-acetylglucosamine-6-phosphate deacetylase, EC 3.5.1.25
   N-Acetyl-D-glucosamine 6-phosphate + H2O => Acetate + D-Glucosamine 6-phosphate  (cytosol)
   Genes: WP_074976771.1

5. Glucosamine-6-phosphate deaminase, EC 3.5.99.6
   D-Glucosamine 6-phosphate + H2O => D-Fructose 6-phosphate + Ammonium  (cytosol)
   Genes: WP_074977630.1

6. D-fructose 6-phosphate phosphatase
   D-Fructose 6-phosphate + H2O => D-Fructose + Phosphate  (cytosol)
   Genes: WP_074977815.1

7. Hexokinase (D-fructose:ATP), EC 2.7.1.4
   ATP + D-Fructose => ADP + D-Fructose 6-phosphate + H+  (cytosol)
   Genes: WP_038266146.1 or WP_074978013.1

8. Mannose-6-phosphate isomerase, EC 5.3.1.8
   D-Mannose 6-phosphate <=> D-Fructose 6-phosphate  (cytosol)
   Genes: WP_038261318.1

9. Xylose isomerase, EC 5.3.1.5
   D-Glucose <=> D-Fructose  (cytosol)
   Genes: WP_074979729.1

10. N-Acetylneuraminate lyase, EC 4.1.3.3
   N-Acetylneuraminate => N-Acetyl-D-mannosamine + Pyruvate  (cytosol)
   Genes: WP_074978512.1

11. Aldehyde dehydrogenase (propanal, NADP)
   H2O + NADP+ + Propanal => 2 H+ + NADPH + Propionate (n-C3:0)  (cytosol)
   Genes: WP_038263522.1

12. Acetate-CoA ligase (ADP-forming), EC 6.2.1.13
   ATP + CoA + Propionate (n-C3:0) => ADP + Phosphate + Propanoyl-CoA  (cytosol)
   Genes: WP_074978601.1

13. Pyruvate synthase
   2-Oxobutanoate + CoA + Ferredoxin (oxidized form 4:2) <=> CO2 + H+ + Propanoyl-CoA + Ferredoxin (reduced form 4:2)  (cytosol)

14. 4-methyl-2-oxopentaoate dehydrogenase (ferredoxin)
   4-Methyl-2-oxopentanoate + CoA + Ferredoxin (oxidized form 4:2) <=> CO2 + H+ + Isovaleryl-CoA + Ferredoxin (reduced form 4:2)  (cytosol)

15. 3-methyl-2-oxopentanoate dehydrogenase (ferredoxin)
   (S)-3-Methyl-2-oxopentanoate + CoA + Ferredoxin (oxidized form 4:2) <=> CO2 + H+ + 2-Methylbutanoyl-CoA + Ferredoxin (reduced form 4:2)  (cytosol)

16. 3-oxoacid CoA-transferase (Succinyl-CoA: 3-methylbutanoate)
   Succinyl-CoA + 3-Methylbutanoic acid <=> Succinate + Isovaleryl-CoA  (cytosol)

17. Phosphate acetyltransferase, EC 2.3.1.8
   Phosphate + Propanoyl-CoA => CoA + Propanoyl phosphate  (cytosol)
   Genes: WP_074979161.1

18. Propionate kinase, EC 2.7.2.15
   ADP + Propanoyl phosphate <=> ATP + Propionate (n-C3:0)  (cytosol)
   Genes: WP_074979163.1

19. Allantoate amidohydrolase, EC 3.5.3.9
   Allantoate + 2 H+ + 2 H2O => CO2 + 2 Ammonium + (-)-Ureidoglycolate  (cytosol)
   Genes: WP_074977710.1

20. Altronate hydrolase, EC 4.2.1.7
   D-Altronate => 2-Dehydro-3-deoxy-D-gluconate + H2O  (cytosol)
   Genes: WP_051413501.1

21. 2-dehydro-3-deoxygluconokinase, EC 2.7.1.45
   2-Dehydro-3-deoxy-D-gluconate + ATP => 2-Dehydro-3-deoxy-D-gluconate 6-phosphate + ADP + H+  (cytosol)
   Genes: WP_074977800.1

22. L-fucose isomerase, EC 5.3.1.3
   D Arabinose <=> D-Ribulose  (cytosol)
   Genes: WP_074978450.1 or WP_074980182.1

23. L-arabinose isomerase, EC 5.3.1.4
   L-Arabinose <=> L-Ribulose  (cytosol)

24. L-ribulokinase (L-ribulose), EC 2.7.1.16
   ATP + L-Ribulose => ADP + H+ + L-Ribulose 5-phosphate  (cytosol)
   Genes: WP_074978452.1

25. L-ribulose-phosphate 4-epimerase, EC 5.1.3.4
   L-Ribulose 5-phosphate <=> D-Xylulose 5-phosphate  (cytosol)

26. 3,5-cyclic-nucleotide phosphodiesterase
   H2O + Cyclic diguanosine monophosphate => H+ + 5-Phosphoguanylyl(3->5)guanosine  (cytosol)
   Genes: WP_038263213.1 or WP_074977705.1 or WP_074979791.1

27. Deoxyribokinase, EC 2.7.1.15
   ATP + Deoxyribose => 2-Deoxy-D-ribose 5-phosphate + ADP + H+  (cytosol)
   Genes: WP_038266146.1

28. Deoxyribose-phosphate aldolase, EC 4.1.2.4
   2-Deoxy-D-ribose 5-phosphate => Acetaldehyde + Glyceraldehyde 3-phosphate  (cytosol)
   Genes: WP_074977320.1

29. Aldehyde dehydrogenase (acetaldehyde, NAD), EC 1.2.1.5
   Acetaldehyde + H2O + NAD+ => Acetate + 2 H+ + NADH  (cytosol)
   Genes: WP_038263522.1 or WP_074977259.1 or WP_074978186.1 or WP_074978243.1

30. Aldehyde dehydrogenase (acetaldehyde, NADP), EC 1.2.1.5
   Acetaldehyde + H2O + NADP+ => Acetate + 2 H+ + NADPH  (cytosol)
   Genes: WP_038263522.1

31. Tagatose-bisphosphate aldolase, EC 4.1.2.40
   D-Tagatose 1,6-biphosphate <=> Dihydroxyacetone phosphate + Glyceraldehyde 3-phosphate  (cytosol)

32. L-fuculose 1-phosphate aldolase, EC 4.1.2.17
   L-Fuculose 1-phosphate <=> Dihydroxyacetone phosphate + L-Lactaldehyde  (cytosol)

33. Glycerol-3-phosphate dehydrogenase (NADP), EC 1.1.1.94
   Glycerol 3-phosphate + NADP+ <=> Dihydroxyacetone phosphate + H+ + NADPH  (cytosol)
   Genes: WP_074976340.1

34. Lactaldehyde dehydrogenase, EC 1.2.1.22
   H2O + L-Lactaldehyde + NAD+ => 2 H+ + L-Lactate + NADH  (cytosol)
   Genes: WP_038263522.1

35. Lacaldehyde reductase (S-propane-1,2-diol forming), EC 1.1.1.77
   H+ + L-Lactaldehyde + NADH <=> (S)-Propane-1,2-diol + NAD+  (cytosol)
   Genes: WP_074978243.1 or WP_074979843.1

36. L-fucose isomerase, EC 5.3.1.3
   L-Fucose <=> L-fuculose  (cytosol)
   Genes: WP_074978450.1

37. L-fuculokinase, EC 2.7.1.51
   ATP + L-fuculose => ADP + L-Fuculose 1-phosphate + H+  (cytosol)

38. Beta-fructofuranosidase, EC 3.2.1.26
   H2O + Sucrose 6-phosphate => D-Fructose + D-Glucose 6-phosphate  (cytosol)
   Genes: WP_074976925.1

39. Phosphoglucomutase, EC 5.4.2.5
   D-Glucose 1-phosphate <=> D-Glucose 6-phosphate  (cytosol)
   Genes: WP_074977670.1

40. Fructose-1-phosphate kinase, EC 2.7.1.56
   ATP + D-Fructose 1-phosphate => ADP + D-Fructose 1,6-bisphosphate + H+  (cytosol)
   Genes: WP_074977628.1

41. Glycerol-3-phosphatase, EC 3.1.3.21
   Glycerol 3-phosphate + H2O => Glycerol + Phosphate  (cytosol)
   Genes: WP_074977815.1

42. L-galactonate oxidoreductase, EC 1.1.1.
   L-Galactonate + NAD+ => H+ + NADH + D-Tagaturonate  (cytosol)
   Genes: WP_074980110.1

43. Tagaturonate reductase, EC 1.1.1.58
   D-Altronate + NAD+ <=> H+ + NADH + D-Tagaturonate  (cytosol)
   Genes: WP_074980111.1

44. A-galactosidase (melibiose), EC 3.2.1.22
   H2O + Melibiose => D-Galactose + D-Glucose  (cytosol)

45. Galactokinase, EC 2.7.1.6
   ATP + D-Galactose <=> ADP + Alpha-D-Galactose 1-phosphate + H+  (cytosol)
   Genes: WP_038265481.1

46. UDPglucose--hexose-1-phosphate uridylyltransferase, EC 2.7.7.12
   Alpha-D-Galactose 1-phosphate + UDPglucose <=> D-Glucose 1-phosphate + UDPgalactose  (cytosol)
   Genes: WP_074976986.1

47. UDPglucose 4-epimerase, EC 5.1.3.2
   UDPglucose <=> UDPgalactose  (cytosol)
   Genes: WP_038266936.1 or WP_074976271.1 or WP_074976304.1

48. Galactitol-1-phosphate dehydrogenase, EC 1.1.1.251, 1.1.1.
   Galactitol 1-phosphate + NAD+ <=> H+ + NADH + D-Tagatose 6-phosphate  (cytosol)
   Genes: WP_074979455.1

49. Phosphofructokinase, EC 2.7.1.56
   ATP + D-Tagatose 6-phosphate => ADP + H+ + D-Tagatose 1,6-biphosphate  (cytosol)
   Genes: WP_038262954.1

50. Hydroxypyruvate isomerase, EC 5.3.1.22
   Hydroxypyruvate <=> 2-Hydroxy-3-oxopropanoate  (cytosol)
   Genes: WP_074978198.1

51. Tartronate semialdehyde reductase, EC 1.1.1.60
   2-Hydroxy-3-oxopropanoate + H+ + NADH <=> (R)-Glycerate + NAD+  (cytosol)

52. Hydroxypyruvate reductase (NADH), EC 1.1.1.81
   H+ + Hydroxypyruvate + NADH => (R)-Glycerate + NAD+  (cytosol)
   Genes: WP_038263586.1

53. Ketoinositol reductase
   Myo-Inositol + NADP+ <=> H+ + NADPH + 2-Inosose  (cytosol)
   Genes: WP_074978569.1 or WP_074980285.1

54. B-galactosidase, EC 3.2.1.23
   H2O + Lactose => D-Galactose + D-Glucose  (cytosol)
   Genes: WP_074977038.1 or WP_074978079.1 or WP_074979133.1

55. B-galactosidase, EC 3.2.1.23
   H2O + Lactose => D-Galactose + D-Glucose  (periplasm)
   Genes: WP_074977038.1

56. Methylmalonyl-CoA mutase
   Succinyl-CoA => (S)-Methylmalonyl-CoA  (cytosol)
   Genes: WP_074979608.1

57. Methylmalonyl-CoA decarboxylase, EC 4.1.1.9
   H+ + (S)-Methylmalonyl-CoA => CO2 + Propanoyl-CoA  (cytosol)

58. Methylmalonyl-CoA epimerase, EC 5.1.99.1
   (R)-Methylmalonyl-CoA <=> (S)-Methylmalonyl-CoA  (cytosol)
   Genes: WP_074976630.1

59. Methylmalonyl-CoA mutase, EC 5.4.99.2
   Succinyl-CoA => (R)-Methylmalonyl-CoA  (cytosol)
   Genes: WP_074979608.1

60. Maltooligosyltrehalose synthase (maltohexaose)
   Maltohexaose => Maltotetraosyltrehalose  (cytosol)

61. Maltooligosyltrehalose trehalohydrolase (maltotetraosyltrehalose)
   H2O + Maltotetraosyltrehalose => Maltotetraose + Trehalose  (cytosol)
   Genes: WP_074976253.1

62. Maltodextrin glucosidase (maltotetraose)
   H2O + Maltotetraose => D-Glucose + Maltotriose  (cytosol)
   Genes: WP_074976245.1

63. Maltodextrin glucosidase (maltotriose), EC 3.2.1.20
   H2O + Maltotriose => D-Glucose + Maltose  (cytosol)
   Genes: WP_074976245.1

64. Maltose trehalose isomerase, EC 5.4.99.16
   Trehalose <=> Maltose  (cytosol)
   Genes: WP_074976677.1

65. Phenylacetate-CoA ligase, EC 6.2.1.30
   ATP + CoA + Phenylacetic acid => AMP + Phenylacetyl-CoA + Diphosphate  (cytosol)
   Genes: WP_074980055.1

66. Phosphoglycolate phosphatase, EC 3.1.3.18
   2-Phosphoglycolate + H2O => Glycolate + Phosphate  (cytosol)
   Genes: WP_074976388.1

67. Glycolate oxidase
   Glycolate + Ubiquinone-8 => Glyoxylate + Ubiquinol-8  (cytosol)
   Genes: WP_074979901.1

68. Glycolate oxidase
   Glycolate + Menaquinone 8 => Glyoxylate + Menaquinol 8  (cytosol)
   Genes: WP_074979901.1

69. Glycolate oxidase
   2-Demethylmenaquinone 8 + Glycolate => 2-Demethylmenaquinol 8 + Glyoxylate  (cytosol)
   Genes: WP_074979901.1

70. Phosphomannomutase, EC 5.4.2.8
   D-Mannose 1-phosphate <=> D-Mannose 6-phosphate  (cytosol)
   Genes: WP_074976896.1 or WP_074979242.1

71. Mannose 6-phosphate phosphatase
   H2O + D-Mannose 6-phosphate => D-Mannose + Phosphate  (cytosol)
   Genes: WP_074977815.1

72. Hexokinase (D-mannose:ATP), EC 2.7.1.7
   ATP + D-Mannose => ADP + H+ + D-Mannose 6-phosphate  (cytosol)

73. Sucrose hydrolyzing enzyme, EC 3.2.1.48
   H2O + Sucrose => D-Fructose + D-Glucose  (cytosol)
   Genes: WP_074976925.1

74. Trehalose-6-phosphate hydrolase, EC 3.2.1.93
   H2O + Alpha,alpha'-Trehalose 6-phosphate => D-Glucose 6-phosphate + D-Glucose  (cytosol)
   Genes: WP_074976677.1

75. Xylose isomerase, EC 5.3.1.5
   D-Xylose <=> D-Xylulose  (cytosol)
   Genes: WP_074979729.1

76. Xylulokinase, EC 2.7.1.17
   ATP + D-Xylulose => ADP + H+ + D-Xylulose 5-phosphate  (cytosol)
   Genes: WP_074978452.1 or WP_074979731.1

77. L-xylulokinase, EC 2.7.1.53
   ATP + L-Xylulose => ADP + H+ + L-Xylulose 5-phosphate  (cytosol)
   Genes: WP_074978452.1

78. L-xylulose 5-phosphate 3-epimerase, EC 5.1.3.22
   L-Xylulose 5-phosphate => L-Ribulose 5-phosphate  (cytosol)

79. Ribose 5-phosphate phosphatase
   H2O + Alpha-D-Ribose 5-phosphate => Phosphate + D-Ribose  (cytosol)
   Genes: WP_074977815.1

80. Ribokinase, EC 2.7.1.15
   ATP + D-Ribose => ADP + H+ + Alpha-D-Ribose 5-phosphate  (cytosol)
   Genes: WP_038266146.1

Subsystem: Alternate Carbon Metabolism